Organism: Solanum lycopersicum

Receptors in cell-cell communication lists:
- Solyc03g043710.1: listed by PlantPhoneDB; from orthologs

Ligand: sph1